Protein modification > acetylation > NatA N-terminal acetylase complex > auxiliary component NAA15
Phyllostachys edulis, MapMan bin assignment (PLAZA 5.0)

Identifier: 18.2.1.2
Parent bin: Protein modification > acetylation > NatA N-terminal acetylase complex

Genes assigned to this bin (5):
PH02Gene09179, PH02Gene26944, PH02Gene40791, PH02Gene26945, PH02Gene19987
